Amino acid metabolism > biosynthesis > aspartate family > aspartate-derived amino acids > methionine > L-homocysteine S-methyltransferase activities
Prasinoderma coloniale, MapMan bin assignment (PLAZA 5.0)

Identifier: 4.1.2.2.6.2
Parent bin: Amino acid metabolism > biosynthesis > aspartate family > aspartate-derived amino acids > methionine
Child terms with annotated genes: Amino acid metabolism > biosynthesis > aspartate family > aspartate-derived amino acids > methionine > L-homocysteine S-methyltransferase activities > cobalamine-dependent methionine synthase (1)

Amino acid metabolism > biosynthesis > aspartate family > aspartate-derived amino acids > methionine > L-homocysteine S-methyltransferase activities > cobalamine-dependent methionine synthase (1):
PRCOL_00000848
